Purine biosynthesis in Desulfofustis limnaeus PPLL

Genome GCF_023169885.1 (Thermodesulfobacteriota); 13 of 20 orthologous groups present.

- PurF, Glutamine phosphoribosylpyrophosphate amidotransferase (COG0034; EC 2.4.2.14): DPPLL_RS01995 (WP_284153142.1, 467 aa), DPPLL_RS17990 (WP_284152559.1, 480 aa)
  5-phospho-beta-D-ribosylamine + L-glutamate + diphosphate = 5-phospho-alpha-D-ribose 1-diphosphate + L-glutamine + H2O
- PurN, Folate-dependent phosphoribosylglycinamide formyltransferase (COG0299; EC 2.1.2.2): DPPLL_RS08940 (WP_284154448.1, 193 aa)
  N(1)-(5-phospho-beta-D-ribosyl)glycinamide + (6R)-10-formyltetrahydrofolate = N(2)-formyl-N(1)-(5-phospho-beta-D-ribosyl)glycinamide + (6S)-5,6,7,8-tetrahydrofolate + H(+)
- PurL1, Phosphoribosylformylglycinamidine (FGAM) synthase, synthetase domain (COG0046; EC 6.3.5.3): DPPLL_RS18535 (WP_284152664.1, 1267 aa)
  N(2)-formyl-N(1)-(5-phospho-beta-D-ribosyl)glycinamide + L-glutamine + ATP + H2O = 2-formamido-N(1)-(5-O-phospho-beta-D-ribosyl)acetamidine + L-glutamate + ADP + phosphate + H(+)
- PurL2, Phosphoribosylformylglycinamidine (FGAM) synthase, glutamine amidotransferase domain (COG0047; EC 6.3.5.3): DPPLL_RS18535 (WP_284152664.1, 1267 aa)
  N(2)-formyl-N(1)-(5-phospho-beta-D-ribosyl)glycinamide + L-glutamine + ATP + H2O = 2-formamido-N(1)-(5-O-phospho-beta-D-ribosyl)acetamidine + L-glutamate + ADP + phosphate + H(+)
- PurM, Phosphoribosylaminoimidazole (AIR) synthetase (COG0150; EC 6.3.3.1): DPPLL_RS08180 (WP_284154310.1, 350 aa)
  2-formamido-N(1)-(5-O-phospho-beta-D-ribosyl)acetamidine + ATP = 5-amino-1-(5-phospho-beta-D-ribosyl)imidazole + ADP + phosphate + H(+)
- PurE, Phosphoribosylcarboxyaminoimidazole (NCAIR) mutase (COG0041; EC 5.4.99.18): DPPLL_RS08295 (WP_284154644.1, 171 aa)
  5-carboxyamino-1-(5-phospho-D-ribosyl)imidazole + H(+) = 5-amino-1-(5-phospho-D-ribosyl)imidazole-4-carboxylate
- PurC, Phosphoribosylaminoimidazole-succinocarboxamide (SAICAR) synthase (COG0152; EC 6.3.2.6): DPPLL_RS07015 (WP_284154084.1, 296 aa)
  5-amino-1-(5-phospho-D-ribosyl)imidazole-4-carboxylate + L-aspartate + ATP = (2S)-2-[5-amino-1-(5-phospho-beta-D-ribosyl)imidazole-4-carboxamido]succinate + ADP + phosphate + 2 H(+)
- PurB, Adenylosuccinate lyase (COG0015; EC 4.3.2.2): DPPLL_RS07880 (WP_284154251.1, 480 aa)
  (1) N(6)-(1,2-dicarboxyethyl)-AMP = fumarate + AMP. (2) (2S)-2-[5-amino-1-(5-phospho-beta-D-ribosyl)imidazole-4-carboxamido]succinate = 5-amino-1-(5-phospho-beta-D-ribosyl)imidazole-4-carboxamide + fumarate
- PurH, Phosphoribosylaminoimidazolecarboxamide formyltransferase (AICAR transformylase) (COG0138; EC 2.1.2.3): DPPLL_RS01200 (WP_284153006.1, 429 aa), DPPLL_RS08945 (WP_284154449.1, 198 aa)
  (6R)-10-formyltetrahydrofolate + 5-amino-1-(5-phospho-beta-D-ribosyl)imidazole-4-carboxamide = 5-formamido-1-(5-phospho-D-ribosyl)imidazole-4-carboxamide + (6S)-5,6,7,8-tetrahydrofolate
- PurA, Adenylosuccinate synthase (COG0104; EC 6.3.4.4): DPPLL_RS06435 (WP_284153989.1, 433 aa)
  IMP + L-aspartate + GTP = N(6)-(1,2-dicarboxyethyl)-AMP + GDP + phosphate + 2 H(+)
- GuaB, IMP dehydrogenase/GMP reductase (COG0516; EC 1.1.1.205): DPPLL_RS16675 (WP_284152315.1, 480 aa)
  IMP + NAD(+) + H2O = XMP + NADH + H(+)
- GuaA1, GMP synthase, glutamine amidotransferase domain (COG0518; EC 6.3.5.2): DPPLL_RS16670 (WP_284152314.1, 518 aa)
  XMP + L-glutamine + ATP + H2O = GMP + L-glutamate + AMP + diphosphate + 2 H(+)
- GuaA2, GMP synthase, PP-ATPase domain/subunit (COG0519; EC 6.3.5.2): DPPLL_RS16670 (WP_284152314.1, 518 aa)
  XMP + L-glutamine + ATP + H2O = GMP + L-glutamate + AMP + diphosphate + 2 H(+)
Not found in this genome: PurD (COG0151), PurT (COG0027), PurU (COG0788), PurS (COG1828), PurK (COG0026), PurP (COG1759), PurO (COG3363)
